Organism: Rosa chinensis

Inferred computationally, by protein orthology, from the curated rice pathway; names of forms and residue numbers follow that pathway's proteins.

Steps, following the curated links (steps without a link are placed after those that make their inputs):

Step 1: Glycine hydroxymethyltransferase II
5,10-methylene-THF + Gly + H2O => L-Ser + THF
Takes place in: cytosol
Where:
  5,10-methylene-THF = (6R)-5,10-methylenetetrahydrofolic acid
  Gly = glycine zwitterion
  L-Ser = L-serine zwitterion
  THF = (6S)-5,6,7,8-tetrahydrofolate(2-)
Follows, from another pathway: dihydrofolate reductase

Step 2: Formate--tetrahydrofolate ligase
THF + ATP + HCOOH => ADP + Pi + 10-formyl-THF
Takes place in: cytosol
Catalysed by: LOC112165065, formate-tetrahydrofolate ligase activity (EC 6.3.4.3)
Where:
  HCOOH = formate
  10-formyl-THF = 10-formyltetrahydrofolate(2-)
Follows, from another pathway: Glycine hydroxymethyltransferase
Leads to: step 3

Step 3: an N10-formyl-tetrahydrofolate+L-glutamate+ATP->an N10-formyl-tetrahydrofolate+ADP+phosphate
an N10-formyl-tetrahydrofolate + L-Glu + ATP => an N10-formyl-tetrahydrofolate + ADP + Pi
Takes place in: cytosol
Catalysed by: tetrahydrofolate synthase, tetrahydrofolylpolyglutamate synthase activity (EC 6.3.2.17)
Where:
  L-Glu = L-glutamate(1-)
  tetrahydrofolate synthase = any of LOC112182842, LOC112179161

Step 4: folylpolyglutamate synthetase
ATP + a tetrahydrofolate polyglutamate + L-Glu => ADP + Pi + a tetrahydrofolate polyglutamate
Takes place in: cytosol
Catalysed by: tetrahydrofolate synthase, tetrahydrofolylpolyglutamate synthase activity (EC 6.3.2.17)
Follows, from another pathway: Glycine hydroxymethyltransferase; dihydrofolate reductase

Step 5: a 5,10-methylene-tetrahydrofolate+L-glutamate+ATP->a 5,10-methylene-tetrahydrofolate+phosphate+ADP
5,10-methylenetetrahydrofolate(2-) + L-Glu + ATP => 5,10-methylenetetrahydrofolate(2-) + Pi + ADP
Takes place in: cytosol
Catalysed by: tetrahydrofolate synthase, tetrahydrofolylpolyglutamate synthase activity (EC 6.3.2.17)
Where:
  5,10-methylenetetrahydrofolate(2-) = (6R)-5,10-methylenetetrahydrofolate(2-)
Follows, from another pathway: Glycine hydroxymethyltransferase

Genes (3): LOC112165065, LOC112179161, LOC112182842

Name of the pathway: Folate polyglutamylation I
Plant Reactome R-RCH-1119617; GO: tetrahydrofolylpolyglutamate biosynthetic process (GO:0046901)

Parent pathway: Cofactor biosyntheses